Pathway: Streptomycin biosynthesis - Caproiciproducens sp. NJN-50
KEGG pathway capr00521
Organism: Caproiciproducens sp. NJN-50 (Prokaryotes > Bacteria > Clostridia > Caproiciproducens)
Projected from a reference pathway through KEGG orthologs, so not all of it need apply to this organism.
Only part of this genome's gene assignments is listed here.
Class: Metabolism > Biosynthesis of other secondary metabolites

dTDP-L-Rha biosynthesis, Glc-1P => dTDP-L-Rha (module M00793, complete in this genome)
Step 1: D-Glucose 1-phosphate => dTDP-glucose. dTTP + D-Glucose 1-phosphate <=> Diphosphate + dTDP-glucose (R02328, EC 2.7.7.24). Catalysed by glucose-1-phosphate thymidylyltransferase: rfbA (EQM14_10125).
Step 2: dTDP-glucose => dTDP-4-oxo-6-deoxy-D-glucose. dTDP-glucose <=> dTDP-4-oxo-6-deoxy-D-glucose + H2O (R06513, EC 4.2.1.46). Catalysed by dTDP-glucose 4,6-dehydratase: rfbB (EQM14_10135).
Step 3: dTDP-4-oxo-6-deoxy-D-glucose <=> dTDP-4-dehydro-beta-L-rhamnose (R06514, EC 5.1.3.13). Catalysed by dTDP-4-dehydrorhamnose 3,5-epimerase: rfbC (EQM14_10130).
Step 4: dTDP-4-dehydro-beta-L-rhamnose => dTDP-L-rhamnose. dTDP-L-rhamnose + NADP+ <=> dTDP-4-dehydro-beta-L-rhamnose + NADPH + H+ (R02777, EC 1.1.1.133). Catalysed by dTDP-4-dehydrorhamnose reductase: rfbD (EQM14_10140).

Further reactions
- D-Glucose 1-phosphate <=> D-Glucose 6-phosphate (R08639, EC 5.4.2.2). Catalysed by phosphoglucomutase: EQM14_15855.
- D-Glucose => D-Glucose 6-phosphate. ATP + D-Glucose <=> ADP + D-Glucose 6-phosphate (R00299, EC 2.7.1.2). Catalysed by glucokinase: EQM14_11180.

Modules complete in this genome
- dTDP-L-Rha biosynthesis, Glc-1P => dTDP-L-Rha (M00793)
